Pathway: Plant-pathogen interaction - Triticum urartu (red wild einkorn wheat)
KEGG pathway tua04626
Organism: Triticum urartu (red wild einkorn wheat) (Eukaryotes > Plants > Monocots > Grass family)
Genes are placed on KEGG's reference pathway by orthology. The organism may not use every step.
Class: Organismal Systems > Environmental adaptation

Plants lack animal-like adaptive immunity mechanisms, and therefore have evolved a specific system with multiple layers against invading pathogens. The primary response includes the perception of pathogens by cell-surface pattern-recognition receptors (PRRs) and is referred to as PAMP-triggered immunity (PTI). Activation of FLS2 and EFR triggers MAPK signaling pathway that activates defense genes for antimictobial compounds. The increase in the cytosolic Ca2+ concentration is also a regulator for production of reactive oxygen species and localized programmed cell death/hypersensitive response. The secondary response is called effector-triggered immunity (ETI). Pathogens can acquire the ability to suppress PTI by directly injecting effector proteins into the plant cell through secretion systems. In addition, pathogens can manipulate plant hormone signaling pathways to evade host immune responses using coronatine toxin. Some plants possess specific intracellular surveillance proteins (R proteins) to monitor the presence of pathogen virulence proteins. This ETI occurs with localized programmed cell death to arrest pathogen growth, resulting in cultivar-specific disease resistance.

[Interactions and regulation (reference wiring, genes placed by orthology)]
FLS2 binds CNGC4 group (CNGC4, 125509448 [CNGC], 125509482 [CNGC], 125525318 [CNGC], 125526024 [CNGC], 125510407 [CNGC], 125513467 [CNGC], 125513468 [CNGC], 125513699 [CNGC], 125513868 [CNGC], 125515037 [CNGC], 125515038 [CNGC], 125553587 [CNGC], 125556640 [CNGC], 125540105 [CNGC], 125523400 [CNGC], 125553848 [CNGC]).
Calcium cation activates CAM3 group (CAM3, 125510565 [CALM], 125529266 [CALM], 125548020 [CALM], 125535581 [CALM], 125551856 [CALM], 125555908 [CALM], 125522343 [CALM], 125522353 [CALM], 125522361 [CALM], 125522372 [CALM], 125543657 [CALM], 125507896 [CML], 125506010 [CML], 125509551 [CML], 125525287 [CML], 125526889 [CML], 125527374 [CML], 125544901 [CML], 125544902 [CML], 125545976 [CML], 125546045 [CML], 125546048 [CML], 125546057 [CML], 125546060 [CML], 125530291 [CML], 125547263 [CML], 125548404 [CML], 125548657 [CML], 125549207 [CML], 125549349 [CML], 125549350 [CML], 125549370 [CML], 125549371 [CML], 125549372 [CML], 125533370 [CML], 125534959 [CML], 125551027 [CML], 125551757 [CML], 125536220 [CML], 125536232 [CML], 125517389 [CML], 125517608 [CML], 125517957 [CML], 125518193 [CML], 125518203 [CML], 125518586 [CML], 125553706 [CML], 125553711 [CML], 125553717 [CML], 125553718 [CML], 125554069 [CML], 125538821 [CML], 125555640 [CML], 125555898 [CML], 125555952 [CML], 125556534 [CML], 125520266 [CML], 125520584 [CML], 125539531 [CML], 125539785 [CML], 125522437 [CML], 125522465 [CML], 125542409 [CML], 125523518 [CML], 125508628 [CML], 125524349 [CML]), 125506970 [CPK] group (125506970 [CPK], 125510071 [CPK], 125527915 [CPK], 125545103 [CPK], 125545200 [CPK], 125545230 [CPK], 125510889 [CPK], 125511095 [CPK], 125529475 [CPK], 125511271 [CPK], 125529779 [CPK], 125531380 [CPK], 125550295 [CPK], 125514155 [CPK], 125550939 [CPK], 125551010 [CPK], 125536559 [CPK], 125536574 [CPK], 125536615 [CPK], 125517473 [CPK], 125537033 [CPK], 125537139 [CPK], 125555911 [CPK], 125539452 [CPK], 125539684 [CPK], 125521493 [CPK], 125522131 [CPK], 125508580 [CPK], 125544156 [CPK], 125536215 [CPK], 125536032 [CPK], 125509689 [CPK]) and 125509259 [RBOH] group (125509259 [RBOH], 125509357 [RBOH], 125525699 [RBOH], 125544653 [RBOH], 125510018 [RBOH], 125528736 [RBOH], 125528737 [RBOH], 125529469 [RBOH], 125511349 [RBOH], 125511492 [RBOH], 125512183 [RBOH], 125520663 [RBOH], 125508183 [RBOH], 125543642 [RBOH]).
Calcium cation indirectly activates 125521258 [MPK4] and 125551777 [MPK3]/125552030 [MPK3]/125518707 [MPK6].
125506970 [CPK] group activates 125509259 [RBOH] group by phosphorylation.
CAM3 group activates NOA1.
125521258 [MPK4] indirectly activates 125545175 [WRKY33]/125531300 [WRKY33]/125521534 [WRKY33].
125551777 [MPK3]/125552030 [MPK3]/125518707 [MPK6] indirectly activates 125539954 [WRKY22]/125544167 [WRKY22].
FLS2 activates 125527131 [MEKK1]/125550351 [MEKK1]/125552212 [MEKK1].
125527131 [MEKK1]/125550351 [MEKK1]/125552212 [MEKK1] indirectly activates 125521258 [MPK4].
125527131 [MEKK1]/125550351 [MEKK1]/125552212 [MEKK1] activates 125552914 [MAP2K1] and 125507723 [MKK4_5] group (125507723 [MKK4_5], 125528869 [MKK4_5], 125514999 [MKK4_5], 125520794 [MKK4_5]) by phosphorylation.
125507723 [MKK4_5] group activates 125551777 [MPK3]/125552030 [MPK3]/125518707 [MPK6] by phosphorylation.
125552914 [MAP2K1] activates 125521258 [MPK4] by phosphorylation.
125552914 [MAP2K1] indirectly activates 125551777 [MPK3]/125552030 [MPK3]/125518707 [MPK6].
125553167 [RIN4]/125537747 [RIN4]/125521797 [RIN4] binds 125507159 [RPM1] group (125507159 [RPM1], 125525234 [RPM1], 125527683 [RPM1], 125544958 [RPM1], 125528327 [RPM1], 125545853 [RPM1], 125530276 [RPM1], 125550800 [RPM1], 125533898 [RPM1], 125534973 [RPM1], 125535226 [RPM1], 125551276 [RPM1], 125515609 [RPM1], 125535779 [RPM1], 125516168 [RPM1], 125520176 [RPM1], 125539475 [RPM1], 125539816 [RPM1], 125521930 [RPM1], 125542288 [RPM1], 125542536 [RPM1], 125542567 [RPM1], 125542620 [RPM1], 125528867 [RPM1], 125543227 [RPM1], 125543281 [RPM1]).
125507159 [RPM1] group indirectly activates the complex of SHD group (SHD, HSP89.1, 125530487 [HSP90B], 125509721 [HSP90A], 125519667 [HSP90A]) + 125544166 [SUGT1] + PBS2.
125553167 [RIN4]/125537747 [RIN4]/125521797 [RIN4] activates 125545027 [RPS2]/125539176 [RPS2] by dissociation.
125545027 [RPS2]/125539176 [RPS2] indirectly activates the complex of SHD group + 125544166 [SUGT1] + PBS2.
125541077 [MLA10]/125543355 [MLA10] inhibits 125525120 [WRKY2]/125509754 [WRKY2]/125538690 [WRKY2].

[Genes]
125506970: calcium-dependent protein kinase 29-like [K13412; EC 2.7.11.1]
125510071: calcium-dependent protein kinase 22-like [K13412; EC 2.7.11.1]
125527915: calcium-dependent protein kinase 19 isoform X1 [K13412; EC 2.7.11.1]
125545103: calcium-dependent protein kinase 2 [K13412; EC 2.7.11.1]
125545200: calcium-dependent protein kinase 3 [K13412; EC 2.7.11.1]
125545230: calcium-dependent protein kinase 3 [K13412; EC 2.7.11.1]
125510889: calcium-dependent protein kinase 11 [K13412; EC 2.7.11.1]
125511095: calcium-dependent protein kinase 8-like [K13412; EC 2.7.11.1]
125529475: calcium-dependent protein kinase 18-like [K13412; EC 2.7.11.1]
125511271: calcium-dependent protein kinase 7-like isoform X1 [K13412; EC 2.7.11.1]
125529779: calcium-dependent protein kinase 4 isoform X1 [K13412; EC 2.7.11.1]
125531380: calcium-dependent protein kinase 15-like [K13412; EC 2.7.11.1]
125550295: calcium-dependent protein kinase 9-like [K13412; EC 2.7.11.1]
125514155: calcium-dependent protein kinase 5 [K13412; EC 2.7.11.1]
125550939: calcium-dependent protein kinase 24 [K13412; EC 2.7.11.1]
125551010: calcium-dependent protein kinase 25-like [K13412; EC 2.7.11.1]
125536559: calcium-dependent protein kinase 19-like [K13412; EC 2.7.11.1]
125536574: calcium-dependent protein kinase 20 [K13412; EC 2.7.11.1]
125536615: calcium-dependent protein kinase 14 [K13412; EC 2.7.11.1]
125517473: calcium-dependent protein kinase 4-like isoform X1 [K13412; EC 2.7.11.1]
125537033: calcium-dependent protein kinase 18 isoform X1 [K13412; EC 2.7.11.1]
125537139: calcium-dependent protein kinase 17 [K13412; EC 2.7.11.1]
125555911: calcium-dependent protein kinase 25-like [K13412; EC 2.7.11.1]
125539452: calcium-dependent protein kinase 12-like [K13412; EC 2.7.11.1]
125539684: calcium-dependent protein kinase 13 [K13412; EC 2.7.11.1]
125521493: LOW QUALITY PROTEIN: calcium-dependent protein kinase 21-like [K13412; EC 2.7.11.1]
125522131: calcium and calcium/calmodulin-dependent serine/threonine-protein kinase [K13412; EC 2.7.11.1]
125508580: calcium-dependent protein kinase 28 [K13412; EC 2.7.11.1]
125544156: calcium-dependent protein kinase 1 [K13412; EC 2.7.11.1]
125536215: LOW QUALITY PROTEIN: CDPK-related kinase 5-like [K13412; EC 2.7.11.1]
125536032: calcium/calmodulin-dependent serine/threonine-protein kinase 1 [K13412; EC 2.7.11.1]
125509689: CDPK-related kinase 3 [K13412; EC 2.7.11.1]
125509259: respiratory burst oxidase homolog protein E-like [K13447; EC 1.6.3.-, 1.11.1.-]
125509357: respiratory burst oxidase homolog protein E-like [K13447; EC 1.6.3.-, 1.11.1.-]
125525699: respiratory burst oxidase homolog protein A-like [K13447; EC 1.6.3.-, 1.11.1.-]
125544653: respiratory burst oxidase homolog protein A-like [K13447; EC 1.6.3.-, 1.11.1.-]
125510018: respiratory burst oxidase homolog protein B-like [K13447; EC 1.6.3.-, 1.11.1.-]
125528736: LOW QUALITY PROTEIN: respiratory burst oxidase homolog protein B-like [K13447; EC 1.6.3.-, 1.11.1.-]
125528737: respiratory burst oxidase homolog protein B-like isoform X1 [K13447; EC 1.6.3.-, 1.11.1.-]
125529469: respiratory burst oxidase homolog protein C-like [K13447; EC 1.6.3.-, 1.11.1.-]
125511349: respiratory burst oxidase homolog protein B-like [K13447; EC 1.6.3.-, 1.11.1.-]
125511492: respiratory burst oxidase homolog protein B-like [K13447; EC 1.6.3.-, 1.11.1.-]
125512183: respiratory burst oxidase homolog protein E-like [K13447; EC 1.6.3.-, 1.11.1.-]
125520663: respiratory burst oxidase homolog protein A-like isoform X1 [K13447; EC 1.6.3.-, 1.11.1.-]
125508183: respiratory burst oxidase homolog protein B-like [K13447; EC 1.6.3.-, 1.11.1.-]
125543642: respiratory burst oxidase homolog protein B-like [K13447; EC 1.6.3.-, 1.11.1.-]
125509448: putative cyclic nucleotide-gated ion channel 7 [K05391]
125509482: probable cyclic nucleotide-gated ion channel 5 [K05391]
125525318: cyclic nucleotide-gated ion channel 1-like isoform X1 [K05391]
125526024: cyclic nucleotide-gated ion channel 17-like [K05391]
125510407: cyclic nucleotide-gated ion channel 17-like [K05391]
125513467: cyclic nucleotide-gated ion channel 1-like [K05391]
125513468: cyclic nucleotide-gated ion channel 1-like [K05391]
125513699: protein CNGC15b-like [K05391]
125513868: protein CNGC15b-like isoform X1 [K05391]
125515037: cyclic nucleotide-gated ion channel 17-like [K05391]
125515038: cyclic nucleotide-gated ion channel 17-like [K05391]
125553587: cyclic nucleotide-gated ion channel 18-like [K05391]
125556640: putative cyclic nucleotide-gated ion channel 9 [K05391]
125540105: probable cyclic nucleotide-gated ion channel 5 [K05391]
125523400: cyclic nucleotide-gated ion channel 4-like [K05391]
CNGC4 (125543164): cyclic nucleotide-gated ion channel 4-like [K05391]
125553848: cyclic nucleotide-gated ion channel 4-like [K05391]
125510565: calmodulin-like protein 4 [K02183]
125529266: calmodulin-3 [K02183]
125548020: neo-calmodulin-like [K02183]
125535581: calmodulin-1 [K02183]
125551856: calmodulin-1-like [K02183]
125555908: neo-calmodulin-like isoform X1 [K02183]
125522343: probable calcium-binding protein CML9 [K02183]
125522353: probable calcium-binding protein CML9 [K02183]
125522361: calmodulin-2 [K02183]
125522372: calmodulin-2 [K02183]
125543657: calmodulin-1 [K02183]
CAM3 (125544095): calmodulin-3 [K02183]
125507896: neo-calmodulin-like [K13448]
125506010: probable calcium-binding protein CML41 [K13448]
125509551: probable calcium-binding protein CML18 [K13448]
125525287: polcalcin Phl p 7 [K13448]
125526889: probable calcium-binding protein CML28 [K13448]
125527374: probable calcium-binding protein CML16 [K13448]
125544901: putative calcium-binding protein CML23 [K13448]
125544902: probable calcium-binding protein CML31 [K13448]
125545976: probable calcium-binding protein CML16 [K13448]
125546045: probable calcium-binding protein CML10 [K13448]
125546048: probable calcium-binding protein CML35 [K13448]
125546057: probable calcium-binding protein CML10 [K13448]
125546060: probable calcium-binding protein CML35 [K13448]
125530291: probable calcium-binding protein CML31 [K13448]
125547263: putative calcium-binding protein CML19 [K13448]
125548404: probable calcium-binding protein CML14 [K13448]
125548657: probable calcium-binding protein CML41 [K13448]
125549207: probable calcium-binding protein CML22 [K13448]
125549349: putative calcium-binding protein CML19 [K13448]
125549350: putative calcium-binding protein CML19 [K13448]
125549370: probable calcium-binding protein CML31 [K13448]
125549371: probable calcium-binding protein CML31 [K13448]
125549372: probable calcium-binding protein CML31 [K13448]
125533370: probable calcium-binding protein CML11 [K13448]
125534959: probable calcium-binding protein CML15 [K13448]
125551027: calcium-binding protein CBP-like [K13448]
125551757: probable calcium-binding protein CML27 [K13448]
125536220: probable calcium-binding protein CML13 [K13448]
125536232: probable calcium-binding protein CML13 [K13448]
125517389: probable calcium-binding protein CML21 [K13448]
125517608: probable calcium-binding protein CML24 [K13448]
125517957: probable calcium-binding protein CML7 [K13448]
125518193: probable calcium-binding protein CML28 [K13448]
125518203: probable calcium-binding protein CML28 [K13448]
125518586: probable calcium-binding protein CML21 [K13448]
125553706: probable calcium-binding protein CML25/26 [K13448]
125553711: probable calcium-binding protein CML25/26 [K13448]
125553717: probable calcium-binding protein CML25/26 [K13448]
125553718: probable calcium-binding protein CML25/26 [K13448]
125554069: probable calcium-binding protein CML18 [K13448]
125538821: probable calcium-binding protein CML22 [K13448]
125555640: calmodulin-like protein 5 [K13448]
125555898: probable calcium-binding protein CML36 [K13448]
125555952: probable calcium-binding protein CML25/26 [K13448]
125556534: probable calcium-binding protein CML21 [K13448]
125520266: probable calcium-binding protein CML7 [K13448]
125520584: probable calcium-binding protein CML48 [K13448]
125539531: probable calcium-binding protein CML14 [K13448]
125539785: probable calcium-binding protein CML14 [K13448]
125522437: probable calcium-binding protein CML25/26 [K13448]
125522465: probable calcium-binding protein CML25/26 [K13448]
125542409: probable calcium-binding protein CML16 [K13448]
125523518: probable calcium-binding protein CML25/26 [K13448]
125508628: calcium-binding protein CBP-like [K13448]
125524349: probable calcium-binding protein CML32 [K13448]
NOA1 (125513964): putative nitric oxide synthase [K13427]
125521258: mitogen-activated protein kinase 2 [K20600; EC 2.7.11.24]
FLS2 (125539722): LRR receptor-like serine/threonine-protein kinase FLS2 [K13420; EC 2.7.11.1]
RABE1B (125513538): elongation factor Tu, chloroplastic [K02358]
LOC125553190 (125553190): elongation factor Tu, mitochondrial-like [K02358]
125527131: mitogen-activated protein kinase kinase kinase 1-like [K13414; EC 2.7.11.25]
125550351: mitogen-activated protein kinase kinase kinase 1-like [K13414; EC 2.7.11.25]
125552212: mitogen-activated protein kinase kinase kinase 1-like [K13414; EC 2.7.11.25]
125552914: mitogen-activated protein kinase kinase 1 [K04368; EC 2.7.12.2]
125507723: vegetative cell wall protein gp1-like [K13413; EC 2.7.12.2]
125528869: mitogen-activated protein kinase kinase 5-like [K13413; EC 2.7.12.2]
125514999: mitogen-activated protein kinase kinase 5-like [K13413; EC 2.7.12.2]
125520794: mitogen-activated protein kinase kinase 5-like [K13413; EC 2.7.12.2]
125551777: mitogen-activated protein kinase 5-like [K20536; EC 2.7.11.24]
125552030: mitogen-activated protein kinase 5 [K20536; EC 2.7.11.24]
125518707: mitogen-activated protein kinase 1 [K14512; EC 2.7.11.24]
125545175: WRKY transcription factor WRKY24-like [K13424]
125531300: probable WRKY transcription factor 26 [K13424]
125521534: WRKY transcription factor WRKY24-like [K13424]
125539954: WRKY transcription factor 22-like [K13425]
125544167: WRKY transcription factor 22-like [K13425]
NHO1 (125540077): glycerol kinase isoform X1 [K00864; EC 2.7.1.30]
125506145: pathogenesis-related protein 1-like [K13449]
125506146: pathogenesis-related protein 1-like [K13449]
125506313: pathogenesis-related protein 1-like [K13449]
125509091: pathogenesis-related protein 1 [K13449]
125525065: pathogenesis-related protein 1-like [K13449]
125529017: pathogenesis-related protein PRB1-2-like [K13449]
125531293: pathogenesis-related protein PRB1-2-like [K13449]
125555662: pathogenesis-related protein PRB1-2-like [K13449]
125555665: pathogenesis-related protein PRB1-2-like [K13449]
125556274: pathogenesis-related protein 1-like [K13449]
125520606: pathogenesis-related protein PRB1-2-like [K13449]
125523148: pathogenesis-related protein PRB1-2-like [K13449]
125523322: pathogenesis-related protein PRB1-2-like [K13449]
125524864: pathogenesis-related protein 1-like [K13449]
125544813: pathogenesis-related genes transcriptional activator PTI5-like [K13433]
125510066: PTI1-like tyrosine-protein kinase 3 [K13436; EC 2.7.11.1]
125545506: PTI1-like tyrosine-protein kinase 2 [K13436; EC 2.7.11.1]
PTI1-4 (125547439): pto-interacting protein 1-like isoform X1 [K13436; EC 2.7.11.1]
125530812: PTI1-like tyrosine-protein kinase 2 [K13436; EC 2.7.11.1]
125538814: PTI1-like tyrosine-protein kinase 3 [K13436; EC 2.7.11.1]
125521121: PTI1-like tyrosine-protein kinase 3 [K13436; EC 2.7.11.1]
125543786: pto-interacting protein 1-like [K13436; EC 2.7.11.1]
125553167: RPM1-interacting protein 4-like isoform X1 [K13456]
125537747: RPM1-interacting protein 4-like [K13456]
125521797: RPM1-interacting protein 4-like isoform X1 [K13456]
125507159: disease resistance protein RPM1-like [K13457]
125525234: disease resistance protein RPM1-like [K13457]
125527683: disease resistance protein RPM1-like [K13457]
125544958: disease resistance protein RPM1-like [K13457]
125528327: disease resistance protein RPM1-like isoform X1 [K13457]
125545853: disease resistance protein RPM1-like [K13457]
125530276: disease resistance protein RPM1-like [K13457]
125550800: disease resistance protein RPM1-like [K13457]
125533898: disease resistance protein RPM1-like [K13457]
125534973: disease resistance protein RPM1-like [K13457]
125535226: disease resistance protein RPM1-like [K13457]
125551276: disease resistance protein RPM1-like [K13457]
125515609: disease resistance protein RPM1-like [K13457]
125535779: disease resistance protein RPM1-like [K13457]
125516168: disease resistance protein RPM1-like [K13457]
125520176: probable disease resistance RPP8-like protein 4 [K13457]
125539475: disease resistance protein RPM1-like [K13457]
125539816: disease resistance protein RPM1-like [K13457]
125521930: disease resistance protein RPM1-like [K13457]
125542288: disease resistance protein RPM1-like [K13457]
125542536: disease resistance protein RPM1-like [K13457]
125542567: disease resistance protein RPM1-like isoform X1 [K13457]
125542620: disease resistance protein RPM1-like [K13457]
125528867: disease resistance protein RPM1-like [K13457]
125543227: disease resistance protein RPM1-like [K13457]
125543281: disease resistance protein RPM1-like isoform X1 [K13457]
PBS2 (125539423): cysteine and histidine-rich domain-containing protein RAR1 isoform X1 [K13458]
125544166: protein SGT1 homolog [K12795]
SHD (125529657): endoplasmin homolog isoform X1 [K09487]
125530487: heat shock protein 90-5, chloroplastic [K09487]
HSP89.1 (125508216): heat shock protein 90-6, mitochondrial-like [K09487]
125509721: heat shock protein 81-3 [K04079]
125519667: heat shock protein 81-1 [K04079]
125545027: disease resistance protein RPS2-like [K13459]
125539176: disease resistance protein RPS2-like [K13459]
125537680: probable serine/threonine-protein kinase PBL7 [K13430; EC 2.7.11.1]
125509241: protein EDS1L-like [K18875]
LOC125510145 (125510145): cysteine proteinase 1-like [K01373; EC 3.4.22.41]
LOC125536522 (125536522): probable cysteine protease RD19D [K01373; EC 3.4.22.41]
LOC125537854 (125537854): cysteine proteinase 1-like [K01373; EC 3.4.22.41]
125509131: 3-ketoacyl-CoA synthase 17-like [K15397; EC 2.3.1.199]
125544518: 3-ketoacyl-CoA synthase 5-like [K15397; EC 2.3.1.199]
125528767: 3-ketoacyl-CoA synthase 5-like [K15397; EC 2.3.1.199]
125528915: 3-ketoacyl-CoA synthase 5-like [K15397; EC 2.3.1.199]
125529427: 3-ketoacyl-CoA synthase 6-like [K15397; EC 2.3.1.199]
125529546: 3-ketoacyl-CoA synthase 4-like [K15397; EC 2.3.1.199]
125512336: 3-ketoacyl-CoA synthase 11-like [K15397; EC 2.3.1.199]
125529907: 3-ketoacyl-CoA synthase 4-like [K15397; EC 2.3.1.199]
125548576: 3-ketoacyl-CoA synthase 6-like [K15397; EC 2.3.1.199]
125548585: 3-ketoacyl-CoA synthase 6-like [K15397; EC 2.3.1.199]
125513330: 3-ketoacyl-CoA synthase 20-like [K15397; EC 2.3.1.199]
125530896: 3-ketoacyl-CoA synthase 12-like [K15397; EC 2.3.1.199]
125531220: 3-ketoacyl-CoA synthase 5-like [K15397; EC 2.3.1.199]
125549068: 3-ketoacyl-CoA synthase 5-like [K15397; EC 2.3.1.199]
125548734: 3-ketoacyl-CoA synthase 6-like [K15397; EC 2.3.1.199]
125550174: 3-ketoacyl-CoA synthase 5-like [K15397; EC 2.3.1.199]
125531472: 3-ketoacyl-CoA synthase 5-like [K15397; EC 2.3.1.199]
125533030: probable 3-ketoacyl-CoA synthase 20 [K15397; EC 2.3.1.199]
125533148: 3-ketoacyl-CoA synthase 11-like [K15397; EC 2.3.1.199]
125514508: 3-ketoacyl-CoA synthase 5-like [K15397; EC 2.3.1.199]
125534305: 3-ketoacyl-CoA synthase 4-like [K15397; EC 2.3.1.199]
125551302: 3-ketoacyl-CoA synthase 20-like [K15397; EC 2.3.1.199]
125515397: 3-ketoacyl-CoA synthase 12-like [K15397; EC 2.3.1.199]
125515492: 3-ketoacyl-CoA synthase 5-like [K15397; EC 2.3.1.199]
125515653: probable 3-ketoacyl-CoA synthase 20 [K15397; EC 2.3.1.199]
125552328: 3-ketoacyl-CoA synthase 1-like [K15397; EC 2.3.1.199]
125552489: 3-ketoacyl-CoA synthase 6-like [K15397; EC 2.3.1.199]
125552676: 3-ketoacyl-CoA synthase 6-like [K15397; EC 2.3.1.199]
125552729: probable 3-ketoacyl-CoA synthase 20 [K15397; EC 2.3.1.199]
125552730: probable 3-ketoacyl-CoA synthase 20 [K15397; EC 2.3.1.199]
KCS10 (125552842): 3-ketoacyl-CoA synthase 10 [K15397; EC 2.3.1.199]
125538001: probable 3-ketoacyl-CoA synthase 20 [K15397; EC 2.3.1.199]
125538960: 3-ketoacyl-CoA synthase 6-like [K15397; EC 2.3.1.199]
125556361: 3-ketoacyl-CoA synthase 12-like [K15397; EC 2.3.1.199]
125556422: 3-ketoacyl-CoA synthase 4-like [K15397; EC 2.3.1.199]
125556423: 3-ketoacyl-CoA synthase 4-like [K15397; EC 2.3.1.199]
125520254: 3-ketoacyl-CoA synthase 6-like [K15397; EC 2.3.1.199]
125521054: 3-ketoacyl-CoA synthase 6-like [K15397; EC 2.3.1.199]
125521738: 3-ketoacyl-CoA synthase 6-like [K15397; EC 2.3.1.199]
125522614: 3-ketoacyl-CoA synthase 5-like [K15397; EC 2.3.1.199]
125541523: 3-ketoacyl-CoA synthase 6-like [K15397; EC 2.3.1.199]
125522877: 3-ketoacyl-CoA synthase 11-like [K15397; EC 2.3.1.199]
125523204: 3-ketoacyl-CoA synthase 5-like [K15397; EC 2.3.1.199]
125523901: 3-ketoacyl-CoA synthase 5-like [K15397; EC 2.3.1.199]
125523924: 3-ketoacyl-CoA synthase 6-like [K15397; EC 2.3.1.199]
125523938: 3-ketoacyl-CoA synthase 6-like [K15397; EC 2.3.1.199]
125524840: 3-ketoacyl-CoA synthase 6-like [K15397; EC 2.3.1.199]
125541077: disease resistance protein RGA5-like [K13475]
125543355: disease resistance protein RGA5-like [K13475]
125525120: probable WRKY transcription factor 2 [K18835]
125509754: probable WRKY transcription factor 2 [K18835]
125538690: probable WRKY transcription factor 34 isoform X1 [K18835]
125511353: chitin elicitor-binding protein-like [K13473]
125529282: chitin elicitor receptor kinase 1-like [K13429]
125521730: chitin elicitor receptor kinase 1-like isoform X1 [K13429]

[Compounds on the reference map, across all species]
Hydrogen peroxide; Calcium cation; Nitric oxide; Superoxide; Hydroxyl radical

[Related pathways]
Endocytosis
